Organism: Eragrostis curvula
Source: MapMan bin assignment (PLAZA 5.0)

Genes assigned to this bin (5):
EJB05_01339, EJB05_03220, EJB05_03222, EJB05_26296, EJB05_26330

MapMan bin: Redox homeostasis > glutathione-based redox regulation > glutathione biosynthesis > glutathione synthetase (GS)
Identifier: 10.3.1.2
Parent bin: Redox homeostasis > glutathione-based redox regulation > glutathione biosynthesis
